Cholesterol biosynthesis in Orycteropus afer afer

Class: Steroid biosynthesis. Proteins placed by automatic annotation (unreviewed entries).

Member: diphosphomevalonate decarboxylase (EC 4.1.1.33). Genes: MVD (A0A8B6ZNS2)
  (R)-5-diphosphomevalonate + ATP = isopentenyl diphosphate + ADP + CO2 + phosphate [RHEA:23732]
Member: 7-dehydrocholesterol reductase (EC 1.3.1.21); cholesterol-5,6-oxide hydrolase (EC 3.3.2.11). Genes: DHCR7 (A0A8B7AMU9)
  cholesterol + NADP(+) = 7-dehydrocholesterol + NADPH + H(+) [RHEA:23984]
  7-dehydrodesmosterol + NADPH + H(+) = desmosterol + NADP(+) [RHEA:46740]
  5,6alpha-epoxy-5alpha-cholestan-3beta-ol + H2O = 5alpha-cholestane-3beta,5,6beta-triol [RHEA:11964]
  5,6beta-epoxy-5beta-cholestan-3beta-ol + H2O = 5alpha-cholestane-3beta,5,6beta-triol [RHEA:15113]
Member: Delta(14)-sterol reductase (EC 1.3.1.70). Genes: LBR (A0A8B6ZMB7)
  5alpha-cholest-8,14-dien-3beta-ol + NADPH + H(+) = 5alpha-cholest-8-en-3beta-ol + NADP(+) [RHEA:46456]
  4,4-dimethyl-8,14-cholestadien-3beta-ol + NADPH + H(+) = 4,4-dimethyl-5alpha-cholest-8-en-3beta-ol + NADP(+) [RHEA:46812]
  4,4-dimethyl-5alpha-cholesta-8,24-dien-3beta-ol + NADP(+) = 4,4-dimethyl-5alpha-cholesta-8,14,24-trien-3beta-ol + NADPH + H(+) [RHEA:18561]
Member: Delta(14)-sterol reductase (EC 1.3.1.70). Genes: TM7SF2 (A0A8B7A4U4)
  4,4-dimethyl-8,14-cholestadien-3beta-ol + NADPH + H(+) = 4,4-dimethyl-5alpha-cholest-8-en-3beta-ol + NADP(+) [RHEA:46812]
  5alpha-cholest-8,14-dien-3beta-ol + NADPH + H(+) = 5alpha-cholest-8-en-3beta-ol + NADP(+) [RHEA:46456]
  4,4-dimethyl-5alpha-cholesta-8,24-dien-3beta-ol + NADP(+) = 4,4-dimethyl-5alpha-cholesta-8,14,24-trien-3beta-ol + NADPH + H(+) [RHEA:18561]
